A KEGG organism pathway
Organism: Salipiger abyssi (Prokaryotes > Bacteria > Alphaproteobacteria > Salipiger)
Derived from the reference map by orthology, which does not show that the pathway is active here.

Interactions and regulation (reference wiring, genes placed by orthology):
- Orthophosphate is linked to Ga0080574_TMP4358 [phoR] (relation type not given).
- Ga0080574_TMP4358 [phoR] activates Ga0080574_TMP4365 [phoB] by phosphorylation.
- Potassium cation is linked to Ga0080574_TMP4181 [envZ] (relation type not given).
- Ga0080574_TMP4181 [envZ] activates Ga0080574_TMP3115 [ompR] by phosphorylation.
- L-Noradrenaline/L-Adrenaline activates Ga0080574_TMP3023 [qseC].
- Ga0080574_TMP3023 [qseC] activates Ga0080574_TMP3024 [qseB] by phosphorylation.
- Ga0080574_TMP3024 [qseB] induces expression of Ga0080574_TMP1301 [fliC]/Ga0080574_TMP132 [fliC]/Ga0080574_TMP2335 [fliC] and Ga0080574_TMP22 [motA]/Ga0080574_TMP2315 [motA].
- Ga0080574_TMP2886 [tctE] activates Ga0080574_TMP2885 [tctD] by phosphorylation.
- Ga0080574_TMP2885 [tctD] induces expression of Ga0080574_TMP2882 [tctA] group (Ga0080574_TMP2882 [tctA], Ga0080574_TMP3270 [tctA], Ga0080574_TMP340 [tctA], Ga0080574_TMP484 [tctA]), Ga0080574_TMP2883 [tctB]/Ga0080574_TMP341 [tctB]/Ga0080574_TMP485 [tctB] and Ga0080574_TMP2884 [tctC]/Ga0080574_TMP3272 [tctC]/Ga0080574_TMP486 [tctC].
- L-Noradrenaline/L-Adrenaline is linked to Ga0080574_TMP3023 [qseC] (relation type not given).
- Ga0080574_TMP3047 [chvG] activates Ga0080574_TMP3048 [chvI] by phosphorylation.

Genes:
- Ga0080574_TMP4358: two-component system, OmpR family, phosphate regulon sensor histidine kinase PhoR [K07636; EC 2.7.13.3]
- Ga0080574_TMP4365: two component transcriptional regulator, winged helix family [K07657]
- Ga0080574_TMP2431: phosphate ABC transporter substrate-binding protein, PhoT family [K02040]
- Ga0080574_TMP4360: phosphate ABC transporter substrate-binding protein, PhoT family [K02040]
- Ga0080574_TMP4181: two-component system, OmpR family, osmolarity sensor histidine kinase EnvZ [K07638; EC 2.7.13.3]
- Ga0080574_TMP3115: two-component system, OmpR family, phosphate regulon response regulator OmpR [K07659]
- Ga0080574_TMP2920: serine protease Do [K04771; EC 3.4.21.107]
- Ga0080574_TMP3023: two-component system, OmpR family, sensor histidine kinase QseC [K07645; EC 2.7.13.3]
- Ga0080574_TMP3024: two-component system, OmpR family, response regulator QseB [K07666]
- Ga0080574_TMP1301: flagellin [K02406]
- Ga0080574_TMP132: hypothetical protein [K02406]
- Ga0080574_TMP2335: flagellin [K02406]
- Ga0080574_TMP22: chemotaxis protein MotA [K02556]
- Ga0080574_TMP2315: chemotaxis protein MotA [K02556]
- Ga0080574_TMP2886: two-component system, OmpR family, sensor histidine kinase TctE [K07649; EC 2.7.13.3]
- Ga0080574_TMP2885: two-component system, OmpR family, response regulator TctD [K07774]
- Ga0080574_TMP2882: putative tricarboxylic transport membrane protein [K07793]
- Ga0080574_TMP3270: putative tricarboxylic transport membrane protein [K07793]
- Ga0080574_TMP340: hypothetical protein [K07793]
- Ga0080574_TMP484: putative tricarboxylic transport membrane protein [K07793]
- Ga0080574_TMP2883: putative tricarboxylic transport membrane protein [K07794]
- Ga0080574_TMP341: Tripartite tricarboxylate transporter TctB family protein [K07794]
- Ga0080574_TMP485: putative tricarboxylic transport membrane protein [K07794]
- Ga0080574_TMP2884: putative tricarboxylic transport membrane protein [K07795]
- Ga0080574_TMP3272: hypothetical protein [K07795]
- Ga0080574_TMP486: hypothetical protein [K07795]
- Ga0080574_TMP3967: cytochrome c oxidase assembly protein subunit 15 [K02259; EC 1.17.99.9]
- Ga0080574_TMP2348: chromosomal replication initiator protein [K02313]
- Ga0080574_TMP3047: two-component system, OmpR family, sensor histidine kinase ChvG [K14980; EC 2.7.13.3]
- Ga0080574_TMP3048: two component transcriptional regulator, winged helix family [K14981]
- Ga0080574_TMP1492: outer membrane receptor for ferrienterochelin and colicins [K19611]
- Ga0080574_TMP5122: citrate lyase subunit beta / citryl-CoA lyase [K01644; EC 4.1.3.34]
- Ga0080574_TMP1633: response regulator containing a CheY-like receiver domain and an HTH DNA-binding domain [K07684]
- Ga0080574_TMP4598: two component transcriptional regulator, LuxR family [K07684]
- Ga0080574_TMP1449: Flp pilus assembly protein, pilin Flp [K02651]
- Ga0080574_TMP1451: pilus assembly protein CpaB [K02279]
- Ga0080574_TMP1452: pilus assembly protein CpaC [K02280]
- Ga0080574_TMP1454: pilus assembly protein CpaE [K02282]
- Ga0080574_TMP1455: pilus assembly protein CpaF [K02283; EC 7.4.2.8]
- Ga0080574_TMP1456: tight adherence protein
- Ga0080574_TMP1457: tight adherence protein

The pathway described above: Two-component system - Salipiger abyssi
KEGG pathway paby02020
Class: Environmental Information Processing > Signal transduction
